Pathway: Naphthalene degradation - Pseudomonas brenneri
KEGG pathway pbre00626
Organism: Pseudomonas brenneri (Prokaryotes > Bacteria > other Gammaproteobacteria > Pseudomonas)
The steps and any description are KEGG's general ones. This genome's genes are matched to them by orthology.
Class: Metabolism > Xenobiotics biodegradation and metabolism

Reactions:
1-Hydroxymethylnaphthalene => 1-Naphthaldehyde. 1-Hydroxymethylnaphthalene + NAD+ <=> 1-Naphthaldehyde + NADH + H+ (R06917, EC 1.1.1.1). Catalysed by S-(hydroxymethyl)glutathione dehydrogenase / alcohol dehydrogenase: QDY63_07335; alcohol dehydrogenase: yiaY (QDY63_07880).
(2-Naphthyl)methanol => 2-Naphthaldehyde. (2-Naphthyl)methanol + NAD+ <=> 2-Naphthaldehyde + NADH + H+ (R06927, EC 1.1.1.1). Catalysed by S-(hydroxymethyl)glutathione dehydrogenase / alcohol dehydrogenase: QDY63_07335; alcohol dehydrogenase: yiaY.
